Organism: Solanum lycopersicum
Source: MapMan bin assignment (PLAZA 5.0)

Genes assigned to this bin (2):
- LOC101261156 (ribonucleoside-diphosphate reductase small chain A-like)
- LOC101268630 (ribonucleoside-diphosphate reductase small chain)

MapMan bin: Nucleotide metabolism > deoxynucleotides > biosynthesis > ribonucleoside-diphosphate reductase heterodimer > small subunit
Identifier: 6.3.1.1.2
Parent bin: Nucleotide metabolism > deoxynucleotides > biosynthesis > ribonucleoside-diphosphate reductase heterodimer
